# DNA damage response > DNA repair polymerase activities > DNA polymerase theta (TEB)

Organism: Zea mays
Source: MapMan bin assignment (MapMan store resource 537)

Genes assigned to this bin (1):
- LOC103640932 (helicase and polymerase-containing protein TEBICHI)

Identifier: 14.2.2
Parent bin: DNA damage response > DNA repair polymerase activities
